AMP biosynthesis via salvage pathway in Advenella mimigardefordensis DPN7

Class: Purine metabolism. Proteins placed by automatic annotation (unreviewed entries).

Sub-pathway: AMP from ADP
Step 1 of 1: adenylate kinase (EC 2.7.4.3). Genes: adk (MIM_c15800, W0P9Y3)
  AMP + ATP = 2 ADP [RHEA:12973]

Sub-pathway: AMP from adenine
Step 1 of 1: adenine phosphoribosyltransferase (EC 2.4.2.7). Genes: apt (MIM_c05610, W0PAY5)
  AMP + diphosphate = 5-phospho-alpha-D-ribose 1-diphosphate + adenine [RHEA:16609]
